Organism: Phytophthora cactorum. Proteins placed by automatic annotation (unreviewed entries).

Sub-pathway: 4-aminobenzoate from chorismate
Step 1 of 2: aminodeoxychorismate synthase (EC 2.6.1.85). Genes: PC110_g19415 (A0A329RHG7)
  chorismate + L-glutamine = 4-amino-4-deoxychorismate + L-glutamate [RHEA:11672]

Sub-pathway: 7,8-dihydrofolate from 2-amino-4-hydroxy-6-hydroxymethyl-7,8-dihydropteridine diphosphate and 4-aminobenzoate
Step 1 of 2: dihydropteroate synthase (EC 2.5.1.15); 2-amino-4-hydroxy-6-hydroxymethyldihydropteridine diphosphokinase (EC 2.7.6.3). Genes: PC110_g20639 (A0A329REI4)
  (7,8-dihydropterin-6-yl)methyl diphosphate + 4-aminobenzoate = 7,8-dihydropteroate + diphosphate [RHEA:19949]
  6-hydroxymethyl-7,8-dihydropterin + ATP = (7,8-dihydropterin-6-yl)methyl diphosphate + AMP + H(+) [RHEA:11412]

Sub-pathway: 5,6,7,8-tetrahydrofolate from 7,8-dihydrofolate
Step 1 of 1: dihydrofolate reductase (EC 1.5.1.3); thymidylate synthase (EC 2.1.1.45). Genes: PC110_g11108 (A0A329S791)
  (6S)-5,6,7,8-tetrahydrofolate + NADP(+) = 7,8-dihydrofolate + NADPH + H(+) [RHEA:15009]
  dUMP + (6R)-5,10-methylene-5,6,7,8-tetrahydrofolate = 7,8-dihydrofolate + dTMP [RHEA:12104]

Not placed at a step:
Other members. Genes: PC110_g10763 (A0A329R9G7), PC110_g17275 (A0A329RQ33)

Pathway: tetrahydrofolate biosynthesis (cofactor biosynthesis) in Phytophthora cactorum.
